One subsystem of Path2Models BMID000000140464, a genome-scale metabolic model of Plasmodium knowlesi (strain H): 33 reactions and 54 genes.
The model assigns no subsystems; reactions are grouped by the KEGG pathway of their KEGG reaction, so a group may be only a fragment of its pathway. Arrows are two-way because the pipeline did not curate directions.

reaction | equation | compartment | EC | gene rule | PMID
(S)-dihydroorotate:fumarate oxidoreductase | orotate + succinate(2-) <=> (S)-dihydroorotate + fumarate(2-) | intracellular | 1.3.98.1 | PKNH_1147400 [PKH_114660] | -
(S)-dihydroorotate amidohydrolase | H2O + (S)-dihydroorotate <=> H(+) + N-carbamoyl-L-aspartate(2-) | intracellular | 3.5.2.3 | PKNH_1208100 [PKH_123240] | -
carbamoyl-phosphate:L-aspartate carbamoyltransferase | H(+) + N-carbamoyl-L-aspartate(2-) + phosphate <=> carbamoyl phosphate(2-) + L-aspartate(1-) | intracellular | 2.1.3.2 | PKNH_1256500 [PKH_120960] | -
hydrogen-carbonate:L-glutamine amido-ligase (ADP-forming, carbamate-phosphorylating) | H2O + 2 ATP + L-glutamine zwitterion + bicarbonate <=> 2 H(+) + carbamoyl phosphate(2-) + 2 ADP + L-glutamate + phosphate | intracellular | 6.3.5.5 | PKNH_1408600 [PKH_140710] | -
UTP:L-glutamine amido-ligase (ADP-forming) | 2 H(+) + CTP(3-) + ADP + L-glutamate + phosphate <=> UTP (3-) + H2O + ATP + L-glutamine zwitterion | intracellular | 6.3.4.2 | PKNH_1348100 [PKH_133750] | -
UTP:RNA uridylyltransferase | diphosphate(3-) + A 3'-phosphopolynucleotide <=> UTP (3-) + A 3'-phosphopolynucleotide | intracellular | 2.7.7.48, 2.7.7.52, 2.7.7.6 | PKNH_0106700 [PKH_010620] or PKNH_0203500 [PKH_020320] or PKNH_0405200 [PKH_040430] or PKNH_0414400 [PKH_041330] or PKNH_0415400 [PKH_041430] or PKNH_0611800 [PKH_061170] or PKNH_0721000 [PKH_072020] or PKNH_0823500 [PKH_082310] or PKNH_0839800 [PKH_083690] or PKNH_0902300 [PKH_090190] or PKNH_0932900 [PKH_093260] or PKNH_0941200 [PKH_094080] or PKNH_1024200 [PKH_102350] or PKNH_1106500 [PKH_110590] or PKNH_1258700 [PKH_121180] or PKNH_1271400 [PKH_122370] or PKNH_1208300 [PKH_123260] or PKNH_1306600 [PKH_130560] or PKNH_1336500 [PKH_132760] or PKNH_1342900 [PKH_133200] or PKNH_1405100 [PKH_140340] or PKNH_1407900 [PKH_140650] or PKNH_1433200 [PKH_143100] | -
CTP:RNA cytidylyltransferase (DNA-directed) | A 3'-phosphopolynucleotide + CTP(3-) <=> diphosphate(3-) + A 3'-phosphopolynucleotide | intracellular | 2.7.7.48, 2.7.7.6 | PKNH_0106700 [PKH_010620] or PKNH_0203500 [PKH_020320] or PKNH_0405200 [PKH_040430] or PKNH_0414400 [PKH_041330] or PKNH_0415400 [PKH_041430] or PKNH_0611800 [PKH_061170] or PKNH_0721000 [PKH_072020] or PKNH_0823500 [PKH_082310] or PKNH_0839800 [PKH_083690] or PKNH_0902300 [PKH_090190] or PKNH_0932900 [PKH_093260] or PKNH_0941200 [PKH_094080] or PKNH_1024200 [PKH_102350] or PKNH_1106500 [PKH_110590] or PKNH_1258700 [PKH_121180] or PKNH_1271400 [PKH_122370] or PKNH_1208300 [PKH_123260] or PKNH_1306600 [PKH_130560] or PKNH_1336500 [PKH_132760] or PKNH_1342900 [PKH_133200] or PKNH_1405100 [PKH_140340] or PKNH_1407900 [PKH_140650] or PKNH_1433200 [PKH_143100] | -
Orotidine-5'-phosphate:diphosphate phospho-alpha-D-ribosyl-transferase | orotate + 5-phosphoribosyl diphosphate <=> diphosphate(3-) + orotidine 5'-phosphate(3-) | intracellular | 2.4.2.10 | PKNH_1020400 [PKH_101980] | -
orotidine-5'-phosphate carboxy-lyase (UMP-forming) | H(+) + orotidine 5'-phosphate(3-) <=> CO(2) + UMP(2-) | intracellular | 4.1.1.23 | PKNH_0607700 [PKH_060740] | -
ATP:UMP phosphotransferase | UDP + ADP <=> ATP + UMP(2-) | intracellular | 2.7.4.14, 2.7.4.22, 2.7.4.25, 2.7.4.4 | PKNH_0202100 [PKH_020170] | -
P1,P4-bis(5'-uridyl)-tetraphosphate uridylohydrolase | H2O + UppppU <=> H(+) + UTP (3-) + UMP(2-) | intracellular | 3.6.1.17 | PKNH_1012300 [PKH_101160] | -
ATP:UDP phosphotransferase | H(+) + UDP + ATP <=> UTP (3-) + ADP | intracellular | 2.7.4.6 | PKNH_1104800 [PKH_110410] or PKNH_1144900 [PKH_114400] | -
UTP:ammonia ligase (ADP-forming) | 2 H(+) + CTP(3-) + ADP + phosphate <=> UTP (3-) + NH4(+) + ATP | intracellular | 6.3.4.2 | PKNH_1348100 [PKH_133750] | -
Deoxycytidine triphosphate:DNA deoxynucleotidyltransferase (DNA-directed) | diphosphate(3-) + DNA <=> dCTP(3-) + DNA | intracellular | 2.7.7.7 | PKNH_0310100 [PKH_030300] or PKNH_0601200 [PKH_060110] or PKNH_0708900 [PKH_070830] or PKNH_0834700 [PKH_083200] or PKNH_1119200 [PKH_111860] or PKNH_1124500 [PKH_112400] or PKNH_1218200 [PKH_124230] or PKNH_1243700 [PKH_126770] or PKNH_1346900 [PKH_133620] or PKNH_1453700 [PKH_145140] or PKNH_0621500 [PKH_062120] | -
ATP:dCDP phosphotransferase | H(+) + ATP + dCDP <=> dCTP(3-) + ADP | intracellular | 2.7.4.6 | PKNH_1104800 [PKH_110410] or PKNH_1144900 [PKH_114400] | -
deoxythymidine triphosphate:DNA deoxynucleotidyltransferase (DNA-directed) | diphosphate(3-) + DNA <=> dTTP(3-) + DNA | intracellular | 2.7.7.7 | PKNH_0310100 [PKH_030300] or PKNH_0601200 [PKH_060110] or PKNH_0708900 [PKH_070830] or PKNH_0834700 [PKH_083200] or PKNH_1119200 [PKH_111860] or PKNH_1124500 [PKH_112400] or PKNH_1218200 [PKH_124230] or PKNH_1243700 [PKH_126770] or PKNH_1346900 [PKH_133620] or PKNH_1453700 [PKH_145140] or PKNH_0621500 [PKH_062120] | -
ATP:dTDP phosphotransferase | H(+) + dTDP + ATP <=> dTTP(3-) + ADP | intracellular | 2.7.4.6 | PKNH_1104800 [PKH_110410] or PKNH_1144900 [PKH_114400] | -
dUTP nucleotidohydrolase | H2O + dUTP(3-) <=> H(+) + diphosphate(3-) + dUMP | intracellular | 3.6.1.19, 3.6.1.23 | PKNH_0925100 [PKH_092480] | -
ATP:dUMP phosphotransferase | dUDP + ADP <=> dUMP + ATP | intracellular | 2.7.4.14, 2.7.4.22, 2.7.4.25, 2.7.4.4, 2.7.4.9, 2.7.4.- | PKNH_1471300 [PKH_146900] | -
5,10-Methylenetetrahydrofolate:dUMP C-methyltransferase | (6R)-5,10-methylenetetrahydrofolate + dUMP <=> dTMP + dihydrofolate(2-) | intracellular | 2.1.1.45 | PKNH_0509600 [PKH_052130] | -
ATP:dTMP phosphotransferase | dTDP + ADP <=> dTMP + ATP | intracellular | 2.7.4.12, 2.7.4.9 | PKNH_1471300 [PKH_146900] | -
(S)-dihydroorotate:quinone oxidoreductase | orotate + a quinol <=> a quinone + (S)-dihydroorotate | intracellular | 1.3.5.2 | PKNH_1147400 [PKH_114660] | -
(S)-dihydroorotate:NAD+ oxidoreductase | H(+) + NADH(2-) + orotate <=> (S)-dihydroorotate + NAD(+) | intracellular | 1.3.1.14, 1.3.3.2, 1.3.99.11 | PKNH_1147400 [PKH_114660] | -
Uridine:phosphate alpha-D-ribosyltransferase | uridine + phosphate <=> uracil + alpha-D-ribose 1-phosphate(2-) | intracellular | 2.4.2.2, 2.4.2.3 | PKNH_1019800 [PKH_101920] | -
uracil hydro-lyase (adding D-ribose 5-phosphate;pseudouridine-5'-phosphate-forming) | H2O + pseudouridine 5'-phosphate(2-) <=> uracil + D-ribose 5-phosphate | intracellular | 3.2.-.-, 4.2.1.70 | PKNH_1011400 [PKH_101070] | -
ATP:CDP phosphotransferase | H(+) + CDP + ATP <=> CTP(3-) + ADP | intracellular | 2.7.4.3, 2.7.4.6 | PKNH_1104800 [PKH_110410] or PKNH_1144900 [PKH_114400] | -
ATP:CMP phosphotransferase | CDP + ADP <=> ATP + CMP | intracellular | 2.7.4.14, 2.7.4.25, 2.7.4.3 | PKNH_0202100 [PKH_020170] | -
2'-Deoxyuridine 5'-diphosphate:oxidized-thioredoxin 2'-oxidoreductase | thioredoxin + UDP <=> thioredoxin disulfide + H2O + dUDP | intracellular | 1.17.4.1 | PKNH_0815900 [PKH_081580] or PKNH_0423900 [PKH_131210] or PKNH_1352500 [PKH_134130] | -
ATP:dUDP phosphotransferase | H(+) + ATP + dUDP <=> dUTP(3-) + ADP | intracellular | 2.7.4.6 | PKNH_1104800 [PKH_110410] or PKNH_1144900 [PKH_114400] | -
NADPH:oxidized-thioredoxin oxidoreductase | H(+) + thioredoxin disulfide + NADPH <=> thioredoxin + NADP(+) | intracellular | 1.6.4.5, 1.8.1.9 | PKNH_0721800 [PKH_072100] | -
2'-Deoxycytidine diphosphate:oxidized-thioredoxin 2'-oxidoreductase | thioredoxin + CDP <=> thioredoxin disulfide + H2O + dCDP | intracellular | 1.17.4.1 | PKNH_0815900 [PKH_081580] or PKNH_0423900 [PKH_131210] or PKNH_1352500 [PKH_134130] | -
ATP:dCMP phosphotransferase | dCDP + ADP <=> dCMP(2-) + ATP | intracellular | 2.7.4.14, 2.7.4.25, 2.7.4.- | PKNH_0202100 [PKH_020170] | -
dCDP nucleotidohydrolase | H2O + dCDP <=> H(+) + dCMP(2-) + phosphate | intracellular | 3.6.1.12, 3.6.1.15, 3.6.1.19, 3.6.1.6, 3.6.1.9 | PKNH_0202100 [PKH_020170] | -

Genes: PKNH_0815900, PKNH_0423900, PKNH_1352500, PKNH_1408600, PKNH_1256500, PKNH_1208100, PKNH_1147400, PKNH_1020400, PKNH_0106700, PKNH_0203500, PKNH_0405200, PKNH_0414400, PKNH_0415400, PKNH_0611800, PKNH_0721000, PKNH_0823500, PKNH_0839800, PKNH_0902300, PKNH_0932900, PKNH_0941200, PKNH_1024200, PKNH_1106500, PKNH_1258700, PKNH_1271400, PKNH_1208300, PKNH_1306600, PKNH_1336500, PKNH_1342900, PKNH_1405100, PKNH_1407900, PKNH_1433200, PKNH_1104800, PKNH_1144900, PKNH_0202100, PKNH_1348100, PKNH_1019800, PKNH_0721800, PKNH_0310100, PKNH_0601200, PKNH_0708900, PKNH_0834700, PKNH_1119200, PKNH_1124500, PKNH_1218200, PKNH_1243700, PKNH_1346900, PKNH_1453700, PKNH_0621500, PKNH_0925100, PKNH_1471300, PKNH_0509600, PKNH_1011400, PKNH_0607700, PKNH_1012300

Subsystem: Pyrimidine metabolism